A KEGG organism pathway
Organism: Janibacter alittae (Prokaryotes > Bacteria > Actinomycetota > Janibacter)
The steps and any description are KEGG's general ones. This genome's genes are matched to them by orthology.
Only part of this genome's gene assignments is listed here.

## Genes
* ligA (V1351_04620): DNA ligase (NAD+) [K01972; EC 6.5.1.2]
* dnaB (V1351_15590): replicative DNA helicase [K02314; EC 5.6.2.3]
* dnaG (V1351_09830): DNA primase [K02316; EC 2.7.7.101]
* polA (V1351_08790): DNA polymerase I [K02335; EC 2.7.7.7]
* dnaE (V1351_05890): DNA polymerase III subunit alpha [K02337; EC 2.7.7.7]
* dnaN (V1351_16075): DNA polymerase III subunit beta [K02338; EC 2.7.7.7]
* holA (V1351_10045): DNA polymerase III subunit delta [K02340; EC 2.7.7.7]

Name of this pathway: DNA replication - Janibacter alittae
KEGG pathway jai03030
Class: Genetic Information Processing > Replication and repair
